# Zosma76g00210 targets

Organism: Zostera marina
Source: PlantRegMap
Method: promoter scan with the factor's binding motif, no further support

Genes with the motif in their promoter (406):
Zosma54g00030, Zosma7g01200, Zosma89g00410, Zosma39g00540, Zosma617g00010, Zosma306g00160, Zosma344g00120, Zosma103g00060, Zosma34g00860, Zosma419g00020, Zosma122g00730, Zosma19g01470, Zosma360g00050, Zosma189g00110, Zosma1g00360, Zosma56g01330, Zosma23g01400, Zosma195g00110, Zosma237g00210, Zosma3g01540, Zosma2g03530, Zosma204g00130, Zosma44g00600, Zosma43g00880, Zosma20g01010,
Zosma160g00290, Zosma74g00270, Zosma39g00500, Zosma50g00860, Zosma82g00690, Zosma2g01500, Zosma173g00130, Zosma121g00670, Zosma150g00110, Zosma234g00070, Zosma51g00090, Zosma61g00190, Zosma163g00020, Zosma389g00100, Zosma74g00070, Zosma155g00240, Zosma21g01120, Zosma50g00320, Zosma113g00350, Zosma595g00010, Zosma13g01090, Zosma89g00890, Zosma1g01620, Zosma144g00030, Zosma175g00230,
Zosma62g00140, Zosma223g00080, Zosma352g00020, Zosma7g00360, Zosma38g01020, Zosma16g01800, Zosma1g03650, Zosma148g00020, Zosma356g00140, Zosma4g01330, Zosma558g00020, Zosma63g00250, Zosma289g00430, Zosma213g00210, Zosma25g01030, Zosma222g00180, Zosma44g00790, Zosma102g00150, Zosma313g00010, Zosma155g00170, Zosma8g00700, Zosma12g00920, Zosma214g00080, Zosma1g01250, Zosma80g00570,
Zosma48g00260, Zosma20g00590, Zosma278g00050, Zosma1285g00010, Zosma44g00640, Zosma25g01360, Zosma150g00390, Zosma22g01520, Zosma8g01570, Zosma23g01410, Zosma64g00280, Zosma122g00260, Zosma920g00010, Zosma91g00490, Zosma397g00100, Zosma41g01260, Zosma640g00010, Zosma89g00870, Zosma54g00450, Zosma85g00770, Zosma60g00540, Zosma57g00540, Zosma567g00010, Zosma16g01790, Zosma106g00480,
Zosma506g00060, Zosma103g00350, Zosma278g00040, Zosma68g00550, Zosma21g01050, Zosma5g02530, Zosma85g01280, Zosma6g00890, Zosma137g00170, Zosma18g00910, Zosma121g00020, Zosma15g00370, Zosma372g00110, Zosma114g00840, Zosma433g00010, Zosma53g00240, Zosma26g00090, Zosma55g00380, Zosma65g00750, Zosma230g00330, Zosma372g00030, Zosma270g00280, Zosma149g00280, Zosma54g00070, Zosma95g00490,
Zosma334g00020, Zosma165g00180, Zosma81g00630, Zosma116g00630, Zosma205g00010, Zosma182g00410, Zosma84g00350, Zosma59g00760, Zosma415g00010, Zosma203g00090, Zosma35g00290, Zosma49g00270, Zosma93g00420, Zosma64g00100, Zosma125g00680, Zosma241g00130, Zosma154g00090, Zosma2g01670, Zosma22g00400, Zosma5g02890, Zosma246g00360, Zosma91g00310, Zosma201g00210, Zosma347g00020, Zosma60g00560,
Zosma5g02540, Zosma146g00410, Zosma106g00090, Zosma524g00040, Zosma445g00040, Zosma1g01610, Zosma201g00160, Zosma784g00010, Zosma205g00120, Zosma118g00490, Zosma1g00780, Zosma112g00070, Zosma101g00110, Zosma43g00130, Zosma248g00060, Zosma24g00440, Zosma76g00490, Zosma196g00430, Zosma33g00200, Zosma6g01080, Zosma96g00640, Zosma56g01220, Zosma19g00740, Zosma241g00120, Zosma208g00090,
Zosma264g00280, Zosma7g01420, Zosma56g00430, Zosma3g00440, Zosma61g00140, Zosma178g00070, Zosma34g00030, Zosma49g00870, Zosma40g00420, Zosma54g00680, Zosma162g00350, Zosma373g00230, Zosma450g00090, Zosma16g01650, Zosma22g00110, Zosma225g00310, Zosma137g00250, Zosma88g00530, Zosma4g00070, Zosma116g00620, Zosma72g00620, Zosma70g00580, Zosma168g00140, Zosma221g00240, Zosma246g00350,
Zosma72g00450, Zosma99g00640, Zosma120g00220, Zosma133g00340, Zosma78g00700, Zosma53g01080, Zosma178g00280, Zosma39g00110, Zosma16g00350, Zosma373g00120, Zosma342g00100, Zosma110g00070, Zosma56g01270, Zosma25g00460, Zosma338g00220, Zosma92g00880, Zosma118g00550, Zosma59g00100, Zosma34g00400, Zosma90g00230, Zosma121g00010, Zosma90g00180, Zosma12g00950, Zosma87g00520, Zosma174g00200,
Zosma35g00310, Zosma37g00450, Zosma32g00870, Zosma122g00740, Zosma91g00210, Zosma5g02480, Zosma49g00440, Zosma49g00840, Zosma70g00590, Zosma9g00280, Zosma13g00540, Zosma106g00100, Zosma129g00100, Zosma342g00180, Zosma288g00310, Zosma40g00670, Zosma240g00280, Zosma237g00220, Zosma41g00850, Zosma342g00040, Zosma5g00380, Zosma33g01300, Zosma201g00060, Zosma12g00310, Zosma74g00150,
Zosma8g00610, Zosma111g00190, Zosma123g00680, Zosma10g00790, Zosma208g00100, Zosma8g00750, Zosma50g00250, Zosma4g01820, Zosma58g00810, Zosma155g00370, Zosma211g00100, Zosma205g00110, Zosma29g01070, Zosma262g00120, Zosma173g00060, Zosma189g00590, Zosma54g00040, Zosma50g00310, Zosma46g00450, Zosma11g01190, Zosma14g00770, Zosma87g00400, Zosma149g00110, Zosma193g00020, Zosma506g00020,
Zosma162g00340, Zosma11g01210, Zosma58g00550, Zosma454g00030, Zosma381g00200, Zosma6g00630, Zosma91g00460, Zosma85g00400, Zosma16g00030, Zosma12g00760, Zosma46g00430, Zosma234g00010, Zosma186g00010, Zosma123g00690, Zosma16g00070, Zosma25g00720, Zosma65g00370, Zosma970g00020, Zosma296g00130, Zosma193g00250, Zosma30g00750, Zosma13g00590, Zosma169g00310, Zosma1g03030, Zosma56g01210,
Zosma168g00090, Zosma85g00980, Zosma13g00090, Zosma393g00060, Zosma114g00360, Zosma81g00620, Zosma53g00100, Zosma267g00040, Zosma116g00380, Zosma287g00270, Zosma5g02400, Zosma52g00620, Zosma44g00960, Zosma53g00490, Zosma102g00140, Zosma56g01320, Zosma85g00010, Zosma136g00290, Zosma108g00050, Zosma1g00770, Zosma2g00600, Zosma41g01110, Zosma49g00360, Zosma3g00760, Zosma24g00430,
Zosma563g00060, Zosma366g00030, Zosma124g00370, Zosma253g00040, Zosma172g00320, Zosma89g00860, Zosma32g00190, Zosma69g00920, Zosma128g00010, Zosma345g00050, Zosma352g00030, Zosma87g00220, Zosma103g00780, Zosma86g00650, Zosma6g02250, Zosma3g01570, Zosma77g00230, Zosma6g00610, Zosma38g01010, Zosma18g00540, Zosma12g00530, Zosma567g00030, Zosma68g00420, Zosma41g00590, Zosma67g00470,
Zosma221g00160, Zosma10g01090, Zosma185g00080, Zosma27g01400, Zosma142g00150, Zosma193g00210, Zosma11g00200, Zosma195g00170, Zosma26g00100, Zosma558g00010, Zosma157g00100, Zosma36g00470, Zosma65g00360, Zosma39g00580, Zosma287g00280, Zosma200g00100, Zosma94g00440, Zosma347g00010, Zosma1g00440, Zosma128g00030, Zosma1g01190, Zosma9g01180, Zosma243g00060, Zosma761g00010, Zosma18g01040,
Zosma216g00340, Zosma143g00190, Zosma178g00460, Zosma265g00270, Zosma408g00020, Zosma1g01910, Zosma264g00210, Zosma113g00460, Zosma55g00390, Zosma29g01680, Zosma225g00180, Zosma366g00040, Zosma75g00670, Zosma88g00130, Zosma155g00360, Zosma42g01360, Zosma30g00290, Zosma338g00050, Zosma122g00470, Zosma49g00950, Zosma3266g00010, Zosma52g00660, Zosma237g00130, Zosma164g00050, Zosma114g01080,
Zosma11g00960, Zosma257g00020, Zosma12g00210, Zosma112g00060, Zosma10g00680, Zosma29g00750
